Organism: Geofilum rubicundum JCM 15548. Proteins placed by automatic annotation (unreviewed entries).

Sub-pathway: L-asparagine from L-aspartate (ammonia route)
Step 1 of 1: aspartate--ammonia ligase (EC 6.3.1.1). Genes: asnA (JCM15548_14234, A0A0E9M2K9)
  L-aspartate + NH4(+) + ATP = L-asparagine + AMP + diphosphate + H(+) [RHEA:11372]

Pathway: L-asparagine biosynthesis (amino-acid biosynthesis) in Geofilum rubicundum JCM 15548.
